A KEGG organism pathway
Organism: Flavobacterium nackdongense (Prokaryotes > Bacteria > Bacteroidota > Flavobacterium)
Genes are placed on KEGG's reference pathway by orthology. The organism may not use every step.

Genes:
  E1750_16330: peptidase M15 [K08641; EC 3.4.13.22]
  E1750_06320: D-alanine--D-alanine ligase [K01921; EC 6.3.2.4]
  E1750_12000: bifunctional UDP-N-acetylmuramoyl-tripeptide:D-alanyl-D-alanine ligase/alanine racemase [K01798; EC 5.1.1.1, 6.3.2.10]
  murF (E1750_07535): UDP-N-acetylmuramoyl-tripeptide--D-alanyl-D-alanine ligase [K01929; EC 6.3.2.10]
  E1750_07890: phospho-N-acetylmuramoyl-pentapeptide-transferase [K01000; EC 2.7.8.13]
  murG (E1750_07905): undecaprenyldiphospho-muramoylpentapeptide beta-N-acetylglucosaminyltransferase [K02563; EC 2.4.1.227]

The pathway described above: Vancomycin resistance - Flavobacterium nackdongense
KEGG pathway fnk01502
Class: Human Diseases > Drug resistance: antimicrobial

Vancomycin (VCM) is a glycopeptide antibiotic agent that inhibits the synthesis of peptidolgycan in the production of bacterial cell walls. It is active in most Gram-positive bacteria and acts by binding to the D-Ala-D-Ala C-terminus of pentapeptide, thus blocking the addition of subunits to the peptidoglycan backbone. The resistance to VCM was first described among enterococci in the late 1980s in Europe. Subsequently, vancomycin-resistant enteococci (VRE) have been observed in many countries. The genes encoding resistance are carried on plasmids that can tranfer themselves from cell to cell and on tranponsons that can jump from plamids to the chromosome. Up to now, at least six resistance operon types are characterized, namely VanA, VanB, VanC, VanD, VanE and VanG. The VanA and VanB operons are detected on plasmids or in the chromosome, whereas the rest are found in the chromosome. In addition, Streptomyces, which is non-pathogenic, non-glycopeptide-producing actinomycete, also shows high-level resistance to VCM. In Streptomyces, novel genes (vanK and vanJ) are characterized with no counterparts found in the resistance clusters of pathogenic bacteria. The expression of vancomycin resistance pathway is induced by the VanS-VanR two component system, and D-Ala-D-Lac or D-Ala-D-Ser dipsipeptides are formed in place of D-Ala-D-Ala dipeptide. Thus, VCM cannot bind to pentadepsipeptide[D-Lac] or pentadepsipeptide[D-Ser]. The D-Ala-D-Lac variation shows high levels of resistance to VCM, especially in VanA type, wheras the D-Ala-D-Ser variation shows low levels of resistance. The modified pepidoglycan can interact with cross-linking enzymes (PBPs), thus cell wall is successfully formed.
